# Protein homeostasis > ubiquitin-proteasome system > membrane-associated protein degradation > ER-associated protein degradation (ERAD) > delivery to proteasome > ubiquitin shuttling factor (DDI1)

Organism: Eragrostis curvula
Source: MapMan bin assignment (PLAZA 5.0)

Genes assigned to this bin (1):
- EJB05_24711

Identifier: 19.2.4.2.4.2
Parent bin: Protein homeostasis > ubiquitin-proteasome system > membrane-associated protein degradation > ER-associated protein degradation (ERAD) > delivery to proteasome
